Organism: Oryza sativa Kitaake
Source: MapMan bin assignment (PLAZA 5.0)

Subunit 1 (2):
OsKitaake09g193100, OsKitaake04g231400

Subunit 2 (2):
OsKitaake04g281100, OsKitaake08g048200

MapMan bin: RNA biosynthesis > DNA-dependent RNA polymerase (Pol) complexes > Pol IV catalytic components
Identifier: 15.1.4
Parent bin: RNA biosynthesis > DNA-dependent RNA polymerase (Pol) complexes
Child terms with annotated genes: RNA biosynthesis > DNA-dependent RNA polymerase (Pol) complexes > Pol IV catalytic components > subunit 1 (2); RNA biosynthesis > DNA-dependent RNA polymerase (Pol) complexes > Pol IV catalytic components > subunit 2 (2)
